One subsystem of EMBL GEMs Hyphomicrobium sulfonivorans WDL6, a genome-scale metabolic model of Hyphomicrobium sulfonivorans WDL6: 15 reactions and 4 genes.
The model file names no subsystems; reactions are grouped by the subsystem or pathway that their identifiers have in BiGG, VMH, KEGG or MetaCyc, so a group may be only a fragment of its pathway.

- 2-Dehydro-D-gluconate [extracellular space] <=> 2-Dehydro-D-gluconate [periplasm]. Ketogluconate transport via diffusion  extracellular to periplasm, no gene assigned.
- 3-Methylbutanoic acid [extracellular space] <=> 3-Methylbutanoic acid [periplasm]. 3-methylbutanoic acid transport via diffusion (extracellular to periplasm), encoded by WP_068464243.1.
- Benzoate [extracellular space] <=> Benzoate [periplasm]. Benzoate transport via diffusion (extracellular to periplasm), encoded by WP_068464243.1.
- Chromate [extracellular space] <=> Chromate [periplasm]. Cromate transport via diffusion (extracellular to periplasm), encoded by WP_068464243.1.
- Fe-enterobactin [extracellular space] + H+ [periplasm] => H+ [cytosol] + Fe-enterobactin [periplasm]. Fe-enterobactin transport via ton system (extracellular), no gene assigned.
- Guanine [extracellular space] <=> Guanine [periplasm]. Guanine transport via diffusion (extracellular to periplasm), encoded by WP_068464243.1.
- Isobutyrate [extracellular space] <=> Isobutyrate [periplasm]. Isobutyrate transport via diffusion (extracellular to periplasm), encoded by WP_068464243.1.
- KDO(2)-lipid IV(A) [periplasm] => KDO(2)-lipid IV(A) [extracellular space]. KDO(2)-lipid IV A transport via vector (periplasm to extracellular), no gene assigned.
- Oxalate [extracellular space] <=> Oxalate [periplasm]. Oxalate:Formate antiporter (extracellular to periplasm), encoded by WP_068464243.1.
- H+ [periplasm] + Salmochelin-S4-Fe-III [extracellular space] => H+ [cytosol] + Salmochelin-S4-Fe-III [periplasm]. Salmochelin S4 Fe III transport via ton system extracellular, no gene assigned.
- Toluene [extracellular space] <=> Toluene [periplasm]. Toluene  outer membrane porin transport, encoded by WP_068464243.1.
- Novobiocin [extracellular space] <=> Novobiocin [periplasm]. Novobiocin transport via diffusion (extracellular to periplasm), spontaneous (no gene).
- H+ [periplasm] + Novobiocin [periplasm] => H+ [cytosol] + Novobiocin [extracellular space]. Novobiocin transport via TolC system, encoded by WP_068458863.1 and WP_068458864.1 and WP_083509593.1.
- Rifampin [extracellular space] <=> Rifampin [periplasm]. Rifampin transport via diffusion (extracellular to periplasm), spontaneous (no gene).
- H+ [periplasm] + Rifampin [periplasm] => H+ [cytosol] + Rifampin [extracellular space]. Rifampin transport via TolC system, encoded by WP_068458863.1 and WP_068458864.1 and WP_083509593.1.

Genes: WP_068464243.1, WP_068458863.1, WP_068458864.1, WP_083509593.1

Subsystem: Transport, Outer Membrane